superpathway of acetyl-CoA biosynthesis

Organism: Capsella grandiflora
Source: CgrandifloraCyc enzyme list, placed on PMN pathways by enzyme name (computationally predicted pathway/genome database)

Identifier: PWY-5173
Pathway class: Acetyl-CoA Biosynthesis
Sub-pathways: acetyl-CoA biosynthesis III (from citrate); pyruvate decarboxylation to acetyl CoA
Linked pathways: pyruvate -> Calvin-Benson-Bassham cycle -> glycolysis IV (plant cytosol)
Evidence in the reference record: curator inference

Summary (from the reference record of this pathway):
Acetyl-CoA is a central metabolite that plays important roles in many aspects of metabolism. In plant cells, there are at least four distinct acetyl-CoA pools in different subcellular compartments, the cytosol, the mitochondrion, the plastid, and the microbody. Each pool is used in the biosynthesis of distinct metabolites in the corresponding subcellular location. The cytosolic acetyl-CoAs are substrates for the synthesis of many secondary metabolites including flavonoids and terpenoids, and very long chain fatty acids which are themselves substrates for storage lipids and cuticle waxes. The mitochondrial acetyl-CoAs feed into the TCA cycle for the generation of energy and reducing power. The plastid acetyl-CoAs serve as precursors of de novo fatty acid biosynthesis. In the glyoxysome, acetyl-CoAs generated from the breakdown of storage lipids are converted to carbohydrates via the glyoxylate cycle and gluconeogenesis. Research advances in the recent years have addressed questions concerning where the individual acetyl-CoA pools are made from, especially for the mitochondrial, plastid and cytosolic pools. In the mitochondrion and plastid, acetyl-CoA is derived from pyruvate by pyruvate dehydrogenase complex composed of three enzyme activities, pyruvate dehydrogenase, dihydrolipoyl acetyltransferase, and dihydrolipoyl dehydrogenase. Pyruvate is generated from glycolysis in the cytosol which then enters the mitochondrion. In the plastid, pyruvate is generated from the Calvin cycle. Plants have two forms of pyruvate dehydrogenase complex, one in the plastid and the other in the mitochondrion. The two complexes differ in many aspects of enzyme characteristics and regulations. In the cytosol, acetyl-CoA is generated from citrate, which itself is derived from the TCA cycle and exported out of the mitochondrion. The conversion of citrate to acetyl-CoA is catalyzed by citrate-ATP lyase. This enzyme activity has only been detected in plants and vertebrates.

Steps:
[acetyl-CoA biosynthesis III (from citrate)]
1. citrate + coenzyme A + ATP => oxaloacetate + acetyl-CoA + phosphate + ADP (EC 2.3.3.8; ATP-CITRATE-PRO-S--LYASE-RXN)
   enzyme: ATP-citrate synthase, encoded by Cagra.0133s0012, Cagra.15036s0037, Cagra.21437s0004, Cagra.3271s0003, Cagra.4395s0129
[pyruvate decarboxylation to acetyl CoA]
2. coenzyme A + a [pyruvate dehydrogenase E2 protein] N6-S-acetyldihydrolipoyl-L-lysine => acetyl-CoA + a [pyruvate dehydrogenase E2 protein] N6-dihydrolipoyl-L-lysine (EC 2.3.1.12; RXN0-1133)
   enzyme: lipoate acetyltransferase, encoded by Cagra.1889s0010, Cagra.0736s0031, Cagra.13886s0002, Cagra.6254s0024, Cagra.1262s0038, Cagra.0167s0010
   follows step 4
3. a [pyruvate dehydrogenase E2 protein] N6-dihydrolipoyl-L-lysine + NAD+ => a [pyruvate dehydrogenase E2 protein] N6-lipoyl-L-lysine + NADH + H+ (EC 1.8.1.4; RXN0-1132)
   enzyme: dihydrolipoamide dehydrogenase, encoded by Cagra.10348s0003, Cagra.4396s0002, Cagra.4396s0030, Cagra.0053s0008
4. pyruvate + a [pyruvate dehydrogenase E2 protein] N6-lipoyl-L-lysine + H+ => a [pyruvate dehydrogenase E2 protein] N6-S-acetyldihydrolipoyl-L-lysine + CO2 (EC 1.2.4.1; RXN0-1134)
   enzyme: pyruvate:[dihydrolipoyllysine-residue acetyltransferase]-lipoyllysine 2-oxidoreductase, encoded by Cagra.1968s0054, Cagra.5017s0013, Cagra.7393s0013, Cagra.10840s0012, Cagra.0605s0005, Cagra.5647s0003, Cagra.3346s0010

Genes (22): Cagra.0133s0012, Cagra.15036s0037, Cagra.21437s0004, Cagra.3271s0003, Cagra.4395s0129, Cagra.1889s0010, Cagra.0736s0031, Cagra.13886s0002, Cagra.6254s0024, Cagra.1262s0038, Cagra.0167s0010, Cagra.10348s0003, Cagra.4396s0002, Cagra.4396s0030, Cagra.0053s0008, Cagra.1968s0054, Cagra.5017s0013, Cagra.7393s0013, Cagra.10840s0012, Cagra.0605s0005, Cagra.5647s0003, Cagra.3346s0010
